A KEGG organism pathway
Organism: Scytonema sp. HK-05 (Prokaryotes > Bacteria > Cyanobacteriota > Scytonema)
Derived from the reference map by orthology, which does not show that the pathway is active here.

Reactions:
* cis-4-Hydroxy-D-proline => 1-Pyrroline-4-hydroxy-2-carboxylate. cis-4-Hydroxy-D-proline + Oxygen <=> 1-Pyrroline-4-hydroxy-2-carboxylate + Hydrogen peroxide (R04221, EC 1.4.3.3). Catalysed by D-amino-acid oxidase: aao (SAMD_20300).
* D-Ornithine => 5-Amino-2-oxopentanoic acid. D-Ornithine + H2O + Oxygen <=> 5-Amino-2-oxopentanoic acid + Ammonia + Hydrogen peroxide (R02457, EC 1.4.3.3). Catalysed by D-amino-acid oxidase: aao.
* D-Arginine => 5-Guanidino-2-oxopentanoate. D-Arginine + H2O + Oxygen <=> 5-Guanidino-2-oxopentanoate + Ammonia + Hydrogen peroxide (R02923, EC 1.4.3.3). Catalysed by D-amino-acid oxidase: aao.
* L-Alanine <=> D-Alanine (R00401, EC 5.1.1.1). Catalysed by alanine racemase: SAMD_30990.
* D-Alanine => D-Alanyl-D-alanine. ATP + 2 D-Alanine <=> ADP + Orthophosphate + D-Alanyl-D-alanine (R01150, EC 6.3.2.4). Catalysed by D-alanine-D-alanine ligase: ddl (SAMD_13690).
* D-Glutamine => D-Glutamate. D-Glutamine + H2O <=> D-Glutamate + Ammonia (R01579, EC 3.5.1.2). Catalysed by glutaminase: SAMD_22050, SAMD_38540; phosphoribosylformylglycinamidine synthase subunit PurQ / glutaminase: SAMD_49750.
* D-Glutamate => UDP-N-acetylmuramoyl-L-alanyl-D-glutamate. ATP + UDP-N-acetylmuramoyl-L-alanine + D-Glutamate <=> ADP + Orthophosphate + UDP-N-acetylmuramoyl-L-alanyl-D-glutamate (R02783, EC 6.3.2.9). Catalysed by UDP-N-acetylmuramoylalanine--D-glutamate ligase: SAMD_73810.
* D-Glutamate => N-Acetyl-D-glutamate. D-Glutamate + Acetyl-CoA <=> N-Acetyl-D-glutamate + CoA (R13096, EC 2.3.1.-). Catalysed by D-glutamate N-acetyltransferase: SAMD_04240.
* N-Acetyl-D-glutamate <=> N-Acetyl-L-glutamate (R13097, EC 5.1.1.25). Catalysed by L-Ala-D/L-Glu epimerase / N-acetyl-D-glutamate racemase: SAMD_04250.
* L-Glutamate <=> D-Glutamate (R00260, EC 5.1.1.3). Catalysed by glutamate racemase: SAMD_31620.
* D-Proline => 1-Pyrroline-2-carboxylate. D-Proline + Oxygen <=> 1-Pyrroline-2-carboxylate + Hydrogen peroxide (R02894, EC 1.4.3.3). Catalysed by D-amino-acid oxidase: aao.
* LL-2,6-Diaminoheptanedioate <=> meso-2,6-Diaminoheptanedioate (R02735, EC 5.1.1.7). Catalysed by diaminopimelate epimerase: SAMD_59190.
* meso-2,6-Diaminoheptanedioate => L-Lysine. meso-2,6-Diaminoheptanedioate <=> L-Lysine + CO2 (R00451, EC 4.1.1.20). Catalysed by diaminopimelate decarboxylase: SAMD_08150.

Name of this pathway: D-Amino acid metabolism - Scytonema sp. HK-05
KEGG pathway scyt00470
Class: Metabolism > Metabolism of other amino acids
